IL34
Organism: Equus caballus

Receptors in cell-cell communication lists:
1. CSF1R: listed by ConnectomeDB2025; inferred from the human pair; PMID 18467591
2. PTPRZ1: listed by ConnectomeDB2025; inferred from the human pair; PMID 23744080